# Cobalamin transport and metabolism - Variovorax sp. PMC12
KEGG pathway vam04980
Organism: Variovorax sp. PMC12 (Prokaryotes > Bacteria > Betaproteobacteria > Variovorax)
Projected from a reference pathway through KEGG orthologs, so not all of it need apply to this organism.
Class: Organismal Systems > Digestive system

[Interactions and regulation (reference wiring, genes placed by orthology)]
  Key: -> activation, -| inhibition, => induced expression, =| repressed expression, --- binding, -+- dissociation, ..> indirect effect, -/- lost interaction, ... state change.
  C4F17_18785 [MMAB] -> Cob(II)alamin (binding/association)
  Cobamide coenzyme -> C4F17_02745 [MUT]
  Cobamide coenzyme --- C4F17_02755 [MMAA]
  C4F17_02755 [MMAA] --- C4F17_02745 [MUT]

[Genes]
  C4F17_18785: cob(I)yrinic acid a,c-diamide adenosyltransferase [K00798; EC 2.5.1.17]
  C4F17_02755: methylmalonyl Co-A mutase-associated GTPase MeaB [K07588; EC 3.6.5.-]
  C4F17_02745: methylmalonyl-CoA mutase [K01847; EC 5.4.99.2]
  C4F17_17970: methionine synthase [K00548; EC 2.1.1.13]
  C4F17_18000: 5-methyltetrahydrofolate--homocysteine methyltransferase [K00548; EC 2.1.1.13]
